DTTP biosynthesis in Acinetobacter piscicola

Class: Pyrimidine metabolism. Proteins placed by automatic annotation (unreviewed entries).

Member: thymidylate synthase (EC 2.1.1.45). Genes: thyA (G0028_16300, A0A7S6VYN4)
  dUMP + (6R)-5,10-methylene-5,6,7,8-tetrahydrofolate = 7,8-dihydrofolate + dTMP [RHEA:12104]
